# RNA processing > pre-mRNA splicing > U12-type-intron-specific minor spliceosome > U11 small nuclear ribonucleoprotein particle (snRNP) > protein factor (U11-35K)

Organism: Oryza alta
Source: MapMan bin assignment (PLAZA 5.0)

Genes assigned to this bin (2):
- GWHGAZTO098673
- GWHGAZTO052263

Identifier: 16.2.4.1.1
Parent bin: RNA processing > pre-mRNA splicing > U12-type-intron-specific minor spliceosome > U11 small nuclear ribonucleoprotein particle (snRNP)
